A KEGG organism pathway
Organism: Bacillus paralicheniformis (Prokaryotes > Bacteria > Bacilli > Bacillus)
Derived from the reference map by orthology, which does not show that the pathway is active here.

[Reaction sequence 1]
Step 1: Pyruvate + Thiamin diphosphate => 2-(alpha-Hydroxyethyl)thiamine diphosphate. Pyruvate + Thiamin diphosphate <=> 2-(alpha-Hydroxyethyl)thiamine diphosphate + CO2 (R00014, EC 1.2.4.1). Catalysed by pyruvate dehydrogenase E1 component subunit alpha: pdhA (BaLi_c17090); pyruvate dehydrogenase E1 component subunit beta: pdhB (BaLi_c17100).
Step 2: 2-(alpha-Hydroxyethyl)thiamine diphosphate + Enzyme N6-(lipoyl)lysine <=> [Dihydrolipoyllysine-residue acetyltransferase] S-acetyldihydrolipoyllysine + Thiamin diphosphate (R03270, EC 1.2.4.1). Catalysed by pyruvate dehydrogenase E1 component subunit alpha: pdhA; pyruvate dehydrogenase E1 component subunit beta: pdhB.
Step 3: [Dihydrolipoyllysine-residue acetyltransferase] S-acetyldihydrolipoyllysine <=> Acetyl-CoA + Enzyme N6-(dihydrolipoyl)lysine. Acetyl-CoA + Enzyme N6-(dihydrolipoyl)lysine <=> CoA + [Dihydrolipoyllysine-residue acetyltransferase] S-acetyldihydrolipoyllysine (R02569, EC 2.3.1.12). Catalysed by pyruvate dehydrogenase E2 component (dihydrolipoyllysine-residue acetyltransferase): acoC (BaLi_c09550), pdhC (BaLi_c17110).
  Alternative to steps 1-3: Pyruvate => Acetyl-CoA. Pyruvate + CoA + NAD+ <=> Acetyl-CoA + CO2 + NADH + H+ (R00209, EC 1.2.1.104). Catalysed by pyruvate dehydrogenase E1 component subunit alpha: pdhA; pyruvate dehydrogenase E1 component subunit beta: pdhB; dihydrolipoyl dehydrogenase: acoL (BaLi_c09560), pdhD (BaLi_c17120), lpdV (BaLi_c26670); pyruvate dehydrogenase E2 component (dihydrolipoyllysine-residue acetyltransferase): acoC, pdhC.
Step 4: Enzyme N6-(dihydrolipoyl)lysine <=> Enzyme N6-(lipoyl)lysine. Enzyme N6-(dihydrolipoyl)lysine + NAD+ <=> Enzyme N6-(lipoyl)lysine + NADH + H+ (R07618, EC 1.8.1.4). Catalysed by dihydrolipoyl dehydrogenase: acoL, pdhD, lpdV.

[Reaction sequence 2]
Step 1: Acetyl-CoA <=> Acetyl phosphate. Acetyl-CoA + Orthophosphate <=> CoA + Acetyl phosphate (R00230, EC 2.3.1.8). Catalysed by phosphate acetyltransferase: pta (BaLi_c40110).
Step 2: Acetyl phosphate <=> Acetate. ATP + Acetate <=> ADP + Acetyl phosphate (R00315, EC 2.7.2.1). Catalysed by acetate kinase: ackA (BaLi_c31670).

[Further reactions]
  Oxaloacetate <=> (S)-Malate. (S)-Malate + NAD+ <=> Oxaloacetate + NADH + H+ (R00342, EC 1.1.1.37). Catalysed by malate dehydrogenase: mdh (BaLi_c31410).
  Phosphoenolpyruvate => Pyruvate. ATP + Pyruvate <=> ADP + Phosphoenolpyruvate (R00200, EC 2.7.1.40). Catalysed by pyruvate kinase: pyk (BaLi_c31480).
  Pyruvate => Acetyl phosphate. Pyruvate + Orthophosphate + Oxygen <=> Acetyl phosphate + Hydrogen peroxide + CO2 (R00207, EC 1.2.3.3). Catalysed by pyruvate oxidase: ydaP (BaLi_c05450).
  Acetyl phosphate => Acetate. Acetyl phosphate + H2O <=> Acetate + Orthophosphate (R00317, EC 3.6.1.7). Catalysed by acylphosphatase: yflL (BaLi_c08900).
  Acetyl-CoA + Formate <=> Pyruvate. Acetyl-CoA + Formate <=> CoA + Pyruvate (R00212, EC 2.3.1.54). Catalysed by formate C-acetyltransferase: pflB (BaLi_c21970).
  Acetate <=> Acetyl adenylate. ATP + Acetate <=> Diphosphate + Acetyl adenylate (R00316, EC 6.2.1.1). Catalysed by acetyl-CoA synthetase: acsA1 (BaLi_c22090), ytcI (BaLi_c31760), acsA2 (BaLi_c31890).
  Acetyl adenylate <=> Acetyl-CoA. Acetyl adenylate + CoA <=> AMP + Acetyl-CoA (R00236, EC 6.2.1.1). Catalysed by acetyl-CoA synthetase: acsA1, ytcI, acsA2.
  Acetyl-CoA => Acetoacetyl-CoA. 2 Acetyl-CoA <=> CoA + Acetoacetyl-CoA (R00238, EC 2.3.1.9). Catalysed by acetyl-CoA C-acetyltransferase: mmgA (BaLi_c39840).
  Acetyl-CoA => (S)-Malate. (S)-Malate + CoA <=> Acetyl-CoA + H2O + Glyoxylate (R00472, EC 2.3.3.9). Catalysed by malate synthase: aceB (BaLi_c42000).
  (S)-Malate <=> Pyruvate. (S)-Malate + NAD+ <=> Pyruvate + CO2 + NADH + H+ (R00214, EC 1.1.1.38). Catalysed by malate dehydrogenase (oxaloacetate-decarboxylating): ytsJ (BaLi_c31520), malS (BaLi_c32090), maeA (BaLi_c39690), mleA (BaLi_c41340).
  Pyruvate => Oxaloacetate. ATP + Pyruvate + HCO3- <=> ADP + Orthophosphate + Oxaloacetate (R00344, EC 6.4.1.1). Catalysed by pyruvate carboxylase: pycA (BaLi_c17380).
  Acetyl-CoA => Malonyl-CoA. ATP + Acetyl-CoA + HCO3- <=> ADP + Orthophosphate + Malonyl-CoA (R00742, EC 6.4.1.2). Catalysed by acetyl-CoA carboxylase, biotin carboxylase subunit: yngHA (BaLi_c22140), accC (BaLi_c26910); acetyl-CoA carboxylase carboxyl transferase subunit alpha: accA (BaLi_c31500); acetyl-CoA carboxylase carboxyl transferase subunit beta: accD (BaLi_c31510); acetyl-CoA carboxylase biotin carboxyl carrier protein: yngHB (BaLi_c22130), accB (BaLi_c26920).
  Acetyl-CoA => alpha-Isopropylmalate. alpha-Isopropylmalate + CoA <=> Acetyl-CoA + 3-Methyl-2-oxobutanoic acid + H2O (R01213, EC 2.3.3.13). Catalysed by 2-isopropylmalate synthase: leuA (BaLi_c30550).
  Oxaloacetate <=> Phosphoenolpyruvate. ATP + Oxaloacetate <=> ADP + Phosphoenolpyruvate + CO2 (R00341, EC 4.1.1.49). Catalysed by phosphoenolpyruvate carboxykinase (ATP): pckA (BaLi_c32680).
  Phosphoenolpyruvate => Pyruvate. Nucleoside triphosphate + Pyruvate <=> NDP + Phosphoenolpyruvate (R02320, EC 2.7.1.40). Catalysed by pyruvate kinase: pyk.
  (S)-Malate <=> Fumarate. (S)-Malate <=> Fumarate + H2O (R01082, EC 4.2.1.2). Catalysed by fumarate hydratase, class II: fumC (BaLi_c35490).
  (S)-Lactate <=> Pyruvate. (S)-Lactate + NAD+ <=> Pyruvate + NADH + H+ (R00703, EC 1.1.1.27). Catalysed by L-lactate dehydrogenase: ldh (BaLi_c03820).
  Ethanol <=> Acetaldehyde. Ethanol + NADP+ <=> Acetaldehyde + NADPH + H+ (R00746, EC 1.1.1.2). Catalysed by alcohol dehydrogenase (NADP+): adhA (BaLi_c21630).
  Acetaldehyde <=> Acetyl-CoA. Acetaldehyde + CoA + NAD+ <=> Acetyl-CoA + NADH + H+ (R00228, EC 1.2.1.10). Catalysed by acetaldehyde dehydrogenase / alcohol dehydrogenase: BaLi_c42840.
  Acetaldehyde <=> Acetate. Acetaldehyde + NAD+ + H2O <=> Acetate + NADH + H+ (R00710, EC 1.2.1.3). Catalysed by aldehyde dehydrogenase (NAD+): dhaS (BaLi_c23350), ywdH (BaLi_c40250).
  Ethanol <=> Acetaldehyde. Ethanol + NAD+ <=> Acetaldehyde + NADH + H+ (R00754, EC 1.1.1.1). Catalysed by S-(hydroxymethyl)glutathione dehydrogenase / alcohol dehydrogenase: adhB (BaLi_c38430); acetaldehyde dehydrogenase / alcohol dehydrogenase: BaLi_c42840.
  (R)-S-Lactoylglutathione => (R)-Lactate. (R)-S-Lactoylglutathione + H2O <=> Glutathione + (R)-Lactate (R01736, EC 3.1.2.6). Catalysed by hydroxyacylglutathione hydrolase: yqgX (BaLi_c27350).
  Methylglyoxal <=> (S)-Lactaldehyde. (S)-Lactaldehyde + NADP+ <=> Methylglyoxal + NADPH + H+ (R02260, EC 1.1.1.283). Catalysed by methylglyoxal/glyoxal reductase: ytbE (BaLi_c29370), yvgN (BaLi_c35910).
  (R)-S-Lactoylglutathione <=> Methylglyoxal. (R)-S-Lactoylglutathione <=> Glutathione + Methylglyoxal (R02530, EC 4.4.1.5). Catalysed by lactoylglutathione lyase: yyaH (BaLi_c14510), ywbC (BaLi_c40710).

[Other genes on the map]
  yvcT (BaLi_c37210): putative 2-hydroxyacid dehydrogenase YvcT [K00090; EC 1.1.1.79, 1.1.1.81, 1.1.1.215]
  yisK (BaLi_c12960): putative catabolic enzyme YisK [K29029; EC 5.3.2.2]

Name of this pathway: Pyruvate metabolism - Bacillus paralicheniformis
KEGG pathway blh00620
Class: Metabolism > Carbohydrate metabolism

[Modules complete in this genome]
  Phosphate acetyltransferase-acetate kinase pathway, acetyl-CoA => acetate (M00579)
  Pyruvate oxidation, pyruvate => acetyl-CoA (M00307)
